Entner-Doudoroff pathway in Mesorhizobium neociceri

Class: Carbohydrate metabolism. Proteins placed by automatic annotation (unreviewed entries).

Member: phosphogluconate dehydratase (EC 4.2.1.12). Genes: edd (H0241_15590, A0A838B7K9)
  6-phospho-D-gluconate = 2-dehydro-3-deoxy-6-phospho-D-gluconate + H2O [RHEA:17277]
